Clusters of the STRING functional association network
Organism: Clostridioides difficile 630

Mixed, incl. Sporulation protein YlmC/YmxH, and Regulation of response to stress: CAJ69523.1, CAJ69524.1, CAJ69525.1, nrdR, CAJ69527.1
Mixed, incl. AsnC-type HTH domain, and S-adenosyl-L-methionine binding: splB, spmB, spmA, PncB, CAJ70448.1
Mostly uncharacterized, incl. DNA helicase activity, and CspA-like domain: CAJ66942.1, sleC, CAJ67389.2, CAJ67392.1, cspA, CAJ67878.1, CAJ67879.1, CAJ67880.1, CAJ67912.1, CAJ68188.1, CAJ68191.1, cspB, CAJ68279.1, azoR, CAJ68494.1, CAJ68495.1, CAJ68641.1, CAJ68663.1, CAJ68689.1, CD630_19280, CAJ68804.1, CAJ68846.2, CAJ68947.1, CAJ69008.1, CAJ69011.1, CAJ69027.2, CAJ69049.1, CAJ69051.1, cspC, cspBA, spoIV, CAJ69329.1, cwp7, CAJ69688.1, CAJ69935.1, CAJ70148.1, YccF, CAJ70426.1, sipL, CAJ70487.1, CAJ70577.1
Mostly uncharacterized, incl. DNA helicase activity, and CspA-like domain: CAJ66942.1, sleC, CAJ67389.2, CAJ67392.1, cspA, CAJ67878.1, CAJ67879.1, CAJ67880.1, CAJ67912.1, CAJ68188.1, CAJ68191.1, cspB, CAJ68279.1, CAJ68494.1, CAJ68641.1, CAJ68663.1, CAJ68689.1, CD630_19280, CAJ68804.1, CAJ68947.1, CAJ69008.1, CAJ69027.2, CAJ69049.1, CAJ69051.1, cspC, cspBA, spoIV, CAJ69329.1, cwp7, CAJ69688.1, CAJ70148.1, YccF, CAJ70426.1, sipL, CAJ70577.1
Mostly uncharacterized, incl. CspA-like domain, and CGCAxxGCC motif: CAJ66942.1, sleC, CAJ67389.2, CAJ67392.1, cspA, CAJ67878.1, CAJ67879.1, CAJ67880.1, CAJ67912.1, CAJ68188.1, CAJ68191.1, cspB, CAJ68494.1, CAJ68641.1, CAJ68663.1, CAJ69008.1, CAJ69027.2, CAJ69049.1, cspC, cspBA, spoIV, CAJ69329.1, CAJ69688.1, CAJ70148.1, CAJ70426.1, sipL, CAJ70577.1
Mixed, incl. DNA helicase activity, and Tetratricopeptide repeats: CAJ66942.1, CAJ67389.2, CAJ67392.1, CAJ67878.1, CAJ67879.1, CAJ67880.1, CAJ67912.1, CAJ68188.1, CAJ68191.1, CAJ68494.1, CAJ68663.1, CAJ69008.1, CAJ69027.2, CAJ69049.1, spoIV, CAJ69329.1, CAJ69688.1, CAJ70148.1, CAJ70426.1, sipL, CAJ70577.1
Mixed, incl. LysM domain, and YabP family: CAJ66942.1, CAJ67912.1, CAJ68191.1, CAJ69027.2, spoIV, CAJ69329.1, CAJ69688.1, CAJ70148.1, CAJ70426.1, sipL
Mixed, incl. LysM domain, and Signal: CAJ66942.1, CAJ69027.2, CAJ69688.1, CAJ70426.1, sipL
Anticodon-binding, and tRNA synthetases class I (W and Y): thrS, tyrS, aspS, hisS, valS
Mixed, incl. DNA helicase, UvrD/REP type, and SNARE associated Golgi protein: CAJ67878.1, CAJ67879.1, CAJ67880.1, CAJ68188.1, CAJ68494.1, CAJ69008.1
CspA-like domain, and Cold-shock (CSD) domain: sleC, cspA, cspB, cspC, cspBA
Mixed, incl. Porin activity, and Helix-turn-helix, Psq domain: CAJ68279.1, CAJ68689.1, CD630_19280, CAJ68804.1, CAJ68947.1, YccF
Mixed, incl. Protein deacylation, and Aromatic acid exporter family member 1: azoR, CAJ68495.1, CAJ68846.2, CAJ69011.1, CAJ69935.1, CAJ70487.1
Mixed, incl. Alanine racemase, and Arc-type ribbon-helix-helix: EndoA, NdoAI, alr2, CAJ70368.1, acpS
Mixed, incl. Sulfite exporter TauE/SafE, and Primosome complex: CAJ67013.1, CAJ67403.1, CAJ67626.1, CAJ67627.1, CAJ68104.1, CAJ68212.1, CAJ68933.1, CAJ69344.1, ssb, CAJ70147.2, CAJ70560.1, dnaD, dnaI, CAJ70564.1, CAJ70567.1, CAJ70568.1, CAJ70569.1, CAJ70574.1, CAJ70575.1
Mixed, incl. Sulfite exporter TauE/SafE, and ELP3/YhcC: CAJ67013.1, CAJ67403.1, CAJ67626.1, CAJ67627.1, CAJ68104.1, CAJ68212.1, CAJ68933.1, ssb, CAJ70147.2, CAJ70560.1, dnaD, dnaI
Mixed, incl. DnaD domain, and DNA strand elongation: CAJ68933.1, ssb, CAJ70147.2, dnaD, dnaI
Mixed, incl. Protein of unknown function DUF2232, and DHH family: CAJ70564.1, CAJ70567.1, CAJ70568.1, CAJ70569.1, CAJ70574.1, CAJ70575.1
Mixed, incl. Catalase activity, and Collagen triple helix repeat: bclA1, CAJ67428.1, cotF, cotCB, CdeC, cotB, cotG, CAJ69282.2, TtcA1, CAJ69284.1, cotJB2, cotD, CAJ69752.1, CAJ69753.1, CAJ69754.1, TldD, bclA2, bclA3, CAJ70249.1
Mixed, incl. Capsid protein, and Collagen triple helix repeat: bclA1, cotF, cotCB, CdeC, cotB, cotG, CAJ69282.2, TtcA1, CAJ69284.1, cotJB2, cotD, bclA2, bclA3, CAJ70249.1
Mixed, incl. Manganese catalase, ferritin-like di-iron-binding domain, and CotJB protein: bclA1, cotF, cotCB, CdeC, cotB, cotG
Mixed, incl. Exonuclease, and CotJB protein: CAJ69282.2, TtcA1, CAJ69284.1, cotJB2, cotD
Mostly uncharacterized, incl. Sulfuric ester hydrolase activity, and Porin activity: CAJ66844.1, CAJ68069.1, CAJ68070.1, CAJ68071.1, CAJ68072.1, CAJ68073.1, CAJ68075.1, CAJ68076.1, CAJ68102.1, CAJ68140.1, RtcB, CAJ69033.1, CAJ69034.1, CCA62860.1, CAJ69035.2, TtcA2
Mixed, incl. Sulfuric ester hydrolase activity, and Porin activity: CAJ66844.1, CAJ68069.1, CAJ68070.1, CAJ68071.1, CAJ68072.1, CAJ68073.1, CAJ68075.1, CAJ68076.1, CAJ68102.1, CAJ68140.1, TtcA2
Mixed, incl. Porin activity, and Thiamine diphosphokinase activity: CAJ68069.1, CAJ68070.1, CAJ68071.1, CAJ68072.1, CAJ68073.1
Mixed, incl. VanW like protein, and Endonuclease/exonuclease/phosphatase: RtcB, CAJ69033.1, CAJ69034.1, CCA62860.1, CAJ69035.2
Mixed, incl. Protein transport across the cell outer membrane, and Pilus: CAJ67589.1, CAJ68805.1, CAJ69191.1, CAJ69362.1, CAJ69363.1, CAJ69364.1, CAJ69365.1, fbpA, hslO, CAJ70183.1, CAJ70184.1, CAJ70185.1, CAJ70186.1, CAJ70188.1, CAJ70189.1, CAJ70190.1, CAJ70191.1, CAJ70192.1, CAJ70193.2, CAJ70397.1, YabP, CAJ70399.2, hupA, YabN, spoVB, prsA1, mfd, pth, CAJ70407.1, CAJ70408.1, PilT, CAJ70410.1, CAJ70411.1, CAJ70412.1, CAJ70413.1, CAJ70414.1, CAJ70415.1, CAJ70416.2, CAJ70417.1
Mixed, incl. Protein transport across the cell outer membrane, and GspF/PilC family: CAJ67589.1, CAJ68805.1, CAJ69191.1, CAJ69362.1, CAJ69363.1, CAJ69364.1, CAJ69365.1, fbpA, hslO, CAJ70191.1, CAJ70192.1, CAJ70193.2, CAJ70397.1, YabP, CAJ70399.2, hupA, YabN, spoVB, prsA1, mfd, pth, CAJ70407.1, CAJ70408.1, PilT, CAJ70410.1, CAJ70411.1, CAJ70412.1, CAJ70413.1, CAJ70414.1, CAJ70415.1, CAJ70416.2, CAJ70417.1
Mixed, incl. Protein transport across the cell outer membrane, and GspF/PilC family: CAJ67589.1, CAJ69191.1, fbpA, hslO, CAJ70191.1, CAJ70192.1, CAJ70193.2, CAJ70397.1, YabP, CAJ70399.2, hupA, YabN, spoVB, prsA1, mfd, pth, CAJ70407.1, CAJ70408.1, PilT, CAJ70410.1, CAJ70411.1, CAJ70412.1, CAJ70413.1, CAJ70414.1, CAJ70415.1, CAJ70416.2, CAJ70417.1
Protein transport across the cell outer membrane, and GspF/PilC family: CAJ67589.1, CAJ69191.1, CAJ70191.1, CAJ70192.1, CAJ70193.2, CAJ70408.1, PilT, CAJ70410.1, CAJ70411.1, CAJ70412.1, CAJ70413.1, CAJ70414.1, CAJ70415.1, CAJ70416.2, CAJ70417.1
Mixed, incl. Type II/IV secretion system protein, and GspF/PilC family: CAJ70192.1, CAJ70193.2, CAJ70408.1, PilT, CAJ70411.1, CAJ70413.1, CAJ70414.1, CAJ70415.1, CAJ70416.2, CAJ70417.1
Type II/IV secretion system protein, and GspF/PilC family: CAJ70192.1, CAJ70193.2, CAJ70408.1, PilT, CAJ70417.1
Protein transport across the cell outer membrane, and Pilus: CAJ70411.1, CAJ70413.1, CAJ70414.1, CAJ70415.1, CAJ70416.2
Mixed, incl. Endospore-forming forespore, and dUTP metabolic process: fbpA, hslO, CAJ70397.1, YabP, CAJ70399.2, hupA, YabN, spoVB, prsA1, mfd, pth, CAJ70407.1
Endospore-forming forespore, and dUTP metabolic process: CAJ70397.1, YabP, hupA, YabN, spoVB
Mixed, incl. Ribosome assembly, and Ribosomal protein S1-like RNA-binding domain: CAJ67531.1, CshA1, CAJ67624.1, CshA2, nnrD, rng, obgE, CAJ68114.1, pnp, CD630_19840, CAJ68991.1, csdA, rsfS, CAJ69486.1, rnr, engB, rph, CAJ70488.1, RluC
Mixed, incl. RNA helicase activity, and PNPase/RNase PH domain superfamily: CshA1, CAJ67624.1, CshA2, nnrD, rng, pnp, CD630_19840, CAJ68991.1, csdA, rnr, rph
ComA-like, MBL domain, and Suppression of autophagy: CAJ68805.1, CAJ69362.1, CAJ69363.1, CAJ69364.1, CAJ69365.1
Exoribonuclease activity, and NUDIX domain: CAJ67624.1, nnrD, CD630_19840, CAJ68991.1, rnr, rph
Mixed, incl. Pilus, and Na+/Pi-cotransporter: CAJ70183.1, CAJ70184.1, CAJ70185.1, CAJ70186.1, CAJ70188.1, CAJ70189.1, CAJ70190.1
